RBMS1: predicted functional interactions
Reactome functional interaction network. Organism: Homo sapiens.

- RBMS1 has a predicted functional interaction (classifier score) with LARP7 (0.93), PABPC4 (0.91), POLA1 (0.89), RBMS2 (0.93).